dZTP biosynthesis in Corynebacterium pseudopelargi
Subsystem of Corynebacterium-Pseudopelargi (paromita98/RECONSTRUCTION-OF-GENOME-SCALE-METABOLIC-MODEL), a genome-scale metabolic model of Corynebacterium pseudopelargi. It holds 31 reactions and 2 genes.

1. NAD+ phosphohydrolase, EC 3.6.1.23, 3.6.1.9, 3.6.1.19
   H2O + NAD => 2 H+ + AMP + Nicotinamide ribonucleotide  (cytosol)

2. ATP:2'-deoxy-5-hydroxymethylcytidine-5'-diphosphate phosphotransferase, EC 2.7.4.6
   ATP + 2'-Deoxy-5-hydroxymethylcytidine-5'-diphosphate <=> ADP + 2'-Deoxy-5-hydroxymethylcytidine-5'-triphosphate  (cytosol)
   Genes: NZ_CP033898_1_560600_561004

3. ATP:UDP phosphotransferase, EC 2.7.4.6
   ATP + UDP <=> ADP + UTP  (cytosol)
   Genes: NZ_CP033898_1_560600_561004

4. Uridine triphosphate pyrophosphohydrolase, EC 3.6.1.23, 3.6.1.9, 3.6.1.19
   H2O + UTP => PPi + 2 H+ + UMP  (cytosol)

5. FAD nucleotidohydrolase, EC 3.6.1.23, 3.6.1.9, 3.6.1.19
   H2O + FAD => 2 H+ + AMP + FMN  (cytosol)

6. UDP-glucose glucophosphohydrolase, EC 3.6.1.23, 3.6.1.9, 3.6.1.19
   H2O + UDP-glucose => 2 H+ + UMP + Glucose-1-phosphate  (cytosol)

7. ATP:GDP phosphotransferase, EC 2.7.4.6
   ATP + GDP <=> ADP + GTP  (cytosol)
   Genes: NZ_CP033898_1_560600_561004

8. ATP:nucleoside-diphosphate phosphotransferase, EC 2.7.4.6
   ATP + NDP <=> ADP + NTP  (cytosol)
   Genes: NZ_CP033898_1_560600_561004

9. GTP diphosphohydrolase (diphosphate-forming), EC 3.6.1.23, 3.6.1.9, 3.6.1.19
   H2O + GTP => PPi + 2 H+ + GMP  (cytosol)

10. ATP:GMP phosphotransferase, EC 2.7.4.8
   H+ + ATP + GMP <=> ADP + GDP  (cytosol)
   Genes: NZ_CP033898_1_1118152_1118718

11. 3'-phosphoadenylyl-sulfate sulfohydrolase, EC 3.6.1.23, 3.6.1.9, 3.6.1.19
   H2O + 3-phosphoadenylylsulfate => 2 H+ + Adenosine 3-5-bisphosphate + Sulfate  (cytosol)

12. ATP:CDP phosphotransferase, EC 2.7.4.6
   ATP + CDP <=> ADP + CTP  (cytosol)
   Genes: NZ_CP033898_1_560600_561004

13. ATP:IDP phosphotransferase, EC 2.7.4.6
   ATP + IDP <=> ADP + ITP  (cytosol)
   Genes: NZ_CP033898_1_560600_561004

14. Inosine 5'-triphosphate pyrophosphohydrolase, EC 3.6.1.23, 3.6.1.9, 3.6.1.19
   H2O + ITP => PPi + 2 H+ + IMP  (cytosol)

15. N6-(1,2-dicarboxyethyl)AMP AMP-lyase (fumarate-forming), EC 4.3.2.2
   Adenylosuccinate <=> AMP + Fumarate  (cytosol)

16. 1-(5'-Phosphoribosyl)-5-amino-4-(N-succinocarboxamide)-imidazole AMP-lyase, EC 4.3.2.2
   SAICAR <=> H+ + Fumarate + AICAR  (cytosol)

17. ATP:dADP phosphotransferase, EC 2.7.4.6
   ATP + dADP <=> ADP + dATP  (cytosol)
   Genes: NZ_CP033898_1_560600_561004

18. ATP:dTDP phosphotransferase, EC 2.7.4.6
   ATP + dTDP <=> ADP + TTP  (cytosol)
   Genes: NZ_CP033898_1_560600_561004

19. ATP:dCDP phosphotransferase, EC 2.7.4.6
   ATP + dCDP <=> ADP + dCTP  (cytosol)
   Genes: NZ_CP033898_1_560600_561004

20. ATP:dUDP phosphotransferase, EC 2.7.4.6
   ATP + dUDP <=> ADP + dUTP  (cytosol)
   Genes: NZ_CP033898_1_560600_561004

21. dUTP nucleotidohydrolase, EC 3.6.1.23, 3.6.1.9, 3.6.1.19
   H2O + dUTP => PPi + 2 H+ + dUMP  (cytosol)

22. XTP pyrophosphohydrolase, EC 3.6.1.23, 3.6.1.9, 3.6.1.19
   H2O + XTP => PPi + 2 H+ + XMP  (cytosol)

23. Deamino-NAD+ nucleotidohydrolase, EC 3.6.1.23, 3.6.1.9, 3.6.1.19
   H2O + Deamido-NAD => 2 H+ + AMP + Nicotinate ribonucleotide  (cytosol)

24. Dephospho-CoA nucleotidohydrolase, EC 3.6.1.23, 3.6.1.9, 3.6.1.19
   H2O + Dephospho-CoA => 2 H+ + AMP + Phosphopantetheine  (cytosol)

25. ATP:dIDP phosphotransferase, EC 2.7.4.6
   ATP + dIDP <=> ADP + dITP  (cytosol)
   Genes: NZ_CP033898_1_560600_561004

26. 2'-Deoxyinosine-5'-triphosphate pyrophosphohydrolase, EC 3.6.1.23, 3.6.1.9, 3.6.1.19
   H2O + dITP => PPi + 2 H+ + dIMP  (cytosol)

27. Dinucleotide nucleotidohydrolase, EC 3.6.1.23, 3.6.1.9, 3.6.1.19
   H2O + Dinucleotide => 2 Mononucleotide  (cytosol)

28. inosine triphosphate pyrophosphatase, EC 3.6.1.23, 3.6.1.9, 3.6.1.19
   H2O + 6-Thioinosine-5'-triphosphate => PPi + H+ + 6-Thioinosine 5'-monophosphate  (cytosol)

29. 2'-Deoxyguanosine 5'-triphosphate diphosphohydrolase, EC 3.6.1.23, 3.6.1.9, 3.6.1.19
   H2O + dGTP => PPi + 2 H+ + dGMP  (cytosol)

30. ATP:(d)GMP phosphotransferase, EC 2.7.4.8
   H+ + ATP + dGMP <=> ADP + dGDP  (cytosol)
   Genes: NZ_CP033898_1_1118152_1118718

31. ATP:dGDP phosphotransferase, EC 2.7.4.6
   ATP + dGDP <=> ADP + dGTP  (cytosol)
   Genes: NZ_CP033898_1_560600_561004